Purine and Pyrimidine Biosynthesis in Pantoea septica LMG 5345
Subsystem of EMBL GEMs Pantoea septica LMG 5345, a genome-scale metabolic model of Pantoea septica LMG 5345. It holds 25 reactions and 24 genes.
The model file names no subsystems; reactions are grouped by the subsystem or pathway that their identifiers have in BiGG, VMH, KEGG or MetaCyc, so a group may be only a fragment of its pathway.

1. Phosphoribosylaminoimidazole carboxylase (mutase rxn) (AIRC3), EC 5.4.99.18
   5-amino-1-(5-phospho-D-ribosyl)imidazole-4-carboxylate ⇌ 5-phosphoribosyl-5-carboxyaminoimidazole  (cytosol)
   Genes: WP_033788851.1

2. Aspartate carbamoyltransferase (ASPCT), EC 2.1.3.2
   L-Aspartate + Carbamoyl phosphate → N-Carbamoyl-L-aspartate + H+ + Phosphate  (cytosol)
   Genes: WP_084884488.1 or (WP_033793362.1 and WP_084884488.1)

3. Dihydroorotase (DHORTS), EC 3.5.2.3
   (S)-Dihydroorotate + H2O ⇌ N-Carbamoyl-L-aspartate + H+  (cytosol)
   Genes: WP_084881827.1

4. CTP synthase (glutamine) (CTPS2), EC 6.3.4.2
   ATP + L-Glutamine + H2O + UTP → ADP + CTP + L-Glutamate + 2 H+ + Phosphate  (cytosol)
   Genes: WP_033792054.1 or WP_084885665.1

5. Dihydoorotic acid dehydrogenase (quinone8) (DHORD2)
   (S)-Dihydroorotate + Ubiquinone-8 → Orotate + Ubiquinol-8  (cytosol)
   Genes: WP_084884060.1

6. Orotate phosphoribosyltransferase (ORPT), EC 2.4.2.10
   Orotidine 5'-phosphate + Diphosphate ⇌ Orotate + 5-Phospho-alpha-D-ribose 1-diphosphate  (cytosol)
   Genes: pyrE

7. Glutamine phosphoribosyldiphosphate amidotransferase (GLUPRT), EC 2.4.2.14
   L-Glutamine + H2O + 5-Phospho-alpha-D-ribose 1-diphosphate → L-Glutamate + Diphosphate + 5-Phospho-beta-D-ribosylamine  (cytosol)
   Genes: purF

8. Phosphoribosylglycinamide synthase (PRAGSr), EC 6.3.4.13
   ATP + Glycine + 5-Phospho-beta-D-ribosylamine ⇌ ADP + N1-(5-Phospho-D-ribosyl)glycinamide + H+ + Phosphate  (cytosol)
   Genes: WP_033793169.1

9. Phosphoribosylglycinamide formyltransferase (GARFT), EC 2.1.2.2
   10-Formyltetrahydrofolate + N1-(5-Phospho-D-ribosyl)glycinamide ⇌ N2-Formyl-N1-(5-phospho-D-ribosyl)glycinamide + H+ + 5,6,7,8-Tetrahydrofolate  (cytosol)
   Genes: WP_033791803.1

10. Phosphoribosylformylglycinamidine synthase (PRFGS), EC 6.3.5.3
   ATP + N2-Formyl-N1-(5-phospho-D-ribosyl)glycinamide + L-Glutamine + H2O → ADP + 2-(Formamido)-N1-(5-phospho-D-ribosyl)acetamidine + L-Glutamate + H+ + Phosphate  (cytosol)
   Genes: WP_084885907.1

11. Phosphoribosylaminoimidazole synthase (PRAIS), EC 6.3.3.1
   ATP + 2-(Formamido)-N1-(5-phospho-D-ribosyl)acetamidine → ADP + 5-amino-1-(5-phospho-D-ribosyl)imidazole + 2 H+ + Phosphate  (cytosol)
   Genes: purM

12. Phosphoribosylaminoimidazole carboxylase (AIRC2), EC 6.3.4.18
   5-amino-1-(5-phospho-D-ribosyl)imidazole + ATP + Bicarbonate → 5-phosphoribosyl-5-carboxyaminoimidazole + ADP + H+ + Phosphate  (cytosol)
   Genes: WP_033788850.1

13. Phosphoribosylaminoimidazolecarboxamide formyltransferase (AICART), EC 2.1.2.3
   10-Formyltetrahydrofolate + 5-Amino-1-(5-Phospho-D-ribosyl)imidazole-4-carboxamide ⇌ 5-Formamido-1-(5-phospho-D-ribosyl)imidazole-4-carboxamide + 5,6,7,8-Tetrahydrofolate  (cytosol)
   Genes: WP_033793170.1

14. IMP cyclohydrolase (IMPC), EC 3.5.4.10
   H2O + IMP ⇌ 5-Formamido-1-(5-phospho-D-ribosyl)imidazole-4-carboxamide  (cytosol)
   Genes: WP_033793170.1

15. GAR transformylase-T (GART), EC 2.1.2.-
   ATP + Formate + N1-(5-Phospho-D-ribosyl)glycinamide → ADP + N2-Formyl-N1-(5-phospho-D-ribosyl)glycinamide + H+ + Phosphate  (cytosol)
   Genes: WP_033791273.1

16. Dihydroorotic acid (menaquinone-8) (DHORD5)
   (S)-Dihydroorotate + Menaquinone 8 → Menaquinol 8 + Orotate  (cytosol)
   Genes: WP_084884060.1

17. Orotidine-5'-phosphate decarboxylase (OMPDC), EC 4.1.1.23
   H+ + Orotidine 5'-phosphate → CO2 + UMP  (cytosol)
   Genes: WP_084883748.1

18. Phosphoribosylaminoimidazolesuccinocarboxamide synthase (PRASCSi), EC 6.3.2.6
   5-amino-1-(5-phospho-D-ribosyl)imidazole-4-carboxylate + L-Aspartate + ATP → (S)-2-[5-Amino-1-(5-phospho-D-ribosyl)imidazole-4-carboxamido]succinate + ADP + H+ + Phosphate  (cytosol)
   Genes: purC

19. Adenylosuccinate lyase (ADSL2r), EC 4.3.2.2
   (S)-2-[5-Amino-1-(5-phospho-D-ribosyl)imidazole-4-carboxamido]succinate ⇌ 5-Amino-1-(5-Phospho-D-ribosyl)imidazole-4-carboxamide + Fumarate  (cytosol)
   Genes: WP_033789603.1

20. Adenylsuccinate lyase (ADSL1r), EC 4.3.2.2
   N6-(1,2-Dicarboxyethyl)-AMP ⇌ AMP + Fumarate  (cytosol)
   Genes: WP_033789603.1

21. Adenylosuccinate synthase (ADSS), EC 6.3.4.4
   L-Aspartate + GTP + IMP → N6-(1,2-Dicarboxyethyl)-AMP + GDP + 2 H+ + Phosphate  (cytosol)
   Genes: WP_033792351.1

22. GMP reductase (GMPR), EC 1.7.1.7
   GMP + 2 H+ + NADPH → IMP + NADP+ + Ammonium  (cytosol)
   Genes: WP_033793498.1

23. IMP dehydrogenase (IMPD), EC 1.1.1.205
   H2O + IMP + NAD+ → H+ + NADH + Xanthosine 5'-phosphate  (cytosol)
   Genes: WP_084885107.1

24. GMP synthase (GMPS), EC 6.3.5.2
   ATP + Ammonium + Xanthosine 5'-phosphate → AMP + GMP + 2 H+ + Diphosphate  (cytosol)
   Genes: WP_084881885.1

25. GMP synthase (GMPS2), EC 6.3.5.2
   ATP + L-Glutamine + H2O + Xanthosine 5'-phosphate → AMP + L-Glutamate + GMP + 2 H+ + Diphosphate  (cytosol)
   Genes: WP_084881885.1 or WP_084885105.1